Rtnl1
Organism: Drosophila melanogaster

Receptors in cell-cell communication lists:
Fili: listed by FlyPhoneDB2; other; moderate rank; prediction
sli (Protein slit): listed by FlyPhoneDB2; other; moderate rank; prediction
trn: listed by FlyPhoneDB2; other; moderate rank; prediction